EMBL GEMs Clostridium frigidicarnis DSM 12271: genome-scale metabolic model of Clostridium frigidicarnis DSM 12271
Built automatically with CarveMe from the RefSeq genome (Machado et al. 2018, PMID 30192979).

The model has 1316 reactions, 997 metabolites and 665 genes. Metabolites by compartment: cytosol 709, extracellular space 149, periplasm 139.
The model file names no subsystems; reactions are grouped by the subsystem or pathway that their identifiers have in BiGG, VMH, KEGG or MetaCyc, so a group may be only a fragment of its pathway.

Subsystems (reactions, genes):
- Exchange and demand reactions: 151, 0
- Cofactor and Prosthetic Group Biosynthesis: 111, 94
- Cell Envelope Biosynthesis: 98, 39
- Glycerophospholipid metabolism: 93, 12
- Transport, Inner Membrane: 85, 41
- Transport: 83, 93
- Nucleotide Salvage Pathway: 82, 49
- Alternate Carbon Metabolism: 57, 65
- Transport, Outer Membrane Porin: 55, 1
- Membrane Lipid Metabolism: 45, 18
- Inorganic Ion Transport and Metabolism: 33, 12
- Transport, extracellular: 31, 23
- Arginine and proline metabolism: 24, 16
- Purine and Pyrimidine Biosynthesis: 20, 20
- Murein Recycling: 19, 8
- Reactions with no subsystem: 15, 10
- Tyrosine, Tryptophan, and Phenylalanine Metabolism: 15, 17
- Glycolysis / Gluconeogenesis: 15, 26
- Methionine Metabolism: 14, 15
- Folate Metabolism: 14, 14
- Threonine and Lysine Metabolism: 12, 16
- Transport, Outer Membrane: 11, 1
- Pyruvate metabolism: 10, 21
- Glycine and Serine Metabolism: 10, 11
- Membrane Metabolism: 9, 1
- Central Metabolism: 8, 9
- Nitrogen metabolism: 8, 5
- Energy Metabolism: 8, 11
- Pentose phosphate pathway: 8, 8
- Alanine and Aspartate Metabolism: 7, 11
- Cysteine Metabolism: 7, 8
- Murein Biosynthesis: 7, 3
- Aromatic Compound degradation: 6, 2
- Amino acids and related molecules: 6, 2
- Butanoate metabolism: 5, 6
- Lipids: 5, 3
- Valine, leucine, and isoleucine metabolism: 5, 3
- Amino Acid Metabolism: 5, 5
- Histidine metabolism: 5, 5
- Oxidative Phosphorylation: 5, 5
- Glutamate metabolism: 5, 5
- Pyrimidine metabolism: 4, 4
- Anaplerotic Reactions: 4, 4
- Lipopolysaccharide Biosynthesis / Recycling: 4, 0
- Tyrosine metabolism: 3, 1
- Nucleotide Metabolism: 3, 3
- Citric Acid Cycle: 3, 5
- Methylglyoxal Metabolism: 3, 3
- Sulfur metabolism: 3, 0
- Glycerolipid metabolism: 3, 5
- Valine, leucine and isoleucine degradation: 3, 1
- Fatty Acid Metabolism: 3, 0
- NAD Metabolism: 3, 4
- Aromatic Acid Breakdown: 2, 1
- Fatty Acid Degradation: 2, 3
- TCA cycle: 2, 1
- Tryptophan metabolism: 2, 5
- Carbohydrates and related molecules: 2, 1
- Glycine, serine and threonine metabolism: 2, 5
- Starch and sucrose metabolism: 2, 2
- cyanophycin metabolism: 2, 2
- Folate biosynthesis: 2, 2
- 4 hydroxyphenylacetate catabolism: 2, 1
- Riboflavin metabolism: 2, 2
- Nitrite metabolism: 2, 3
- Fructose and mannose metabolism: 2, 2
- Biomass and maintenance functions: 2, 3
- Aromatic Compounds Degradation, B Ketoadipate pathway: 1, 0
- Benzoate degradation: 1, 1
- Carbohydrate Metabolism: 1, 1
- IMP Biosynthesis: 1, 1
- 1 2 Propanediol Catabolism: 1, 2
- ATP-driven transport: 1, 3
- Urea cycle/amino group metabolism: 1, 1
- ARG transport: 1, 1
- Alanine, aspartate and glutamate metabolism: 1, 1
- Cellulose Metabolism: 1, 1
- Other Amino Acid Metabolism: 1, 1
- Alternate Carbon and Nitrogen source, Amines and Polyamines Metabolism: 1, 1
- Pyrimidine catabolism: 1, 1
- Fatty acid synthesis: 1, 0
- Wood Ljungadhl Pathway: 1, 1
- Phosphate and sulfur: 1, 0
- Membrane bioenergetics: 1, 1
- One carbon pool by folate: 1, 1
- Putative Transporters: 1, 1
- Glyoxylate Metabolism: 1, 1
- Glyoxylate and dicarboxylate metabolism: 1, 1
- Calvin cycle/Pentose phosphate pathway: 1, 0
- Glutathione metabolism: 1, 1
- Photosynthesis: 1, 1
- Vitamins and Cofactor Biosynthesis: 1, 1
- Nicotinate and nicotinamide metabolism: 1, 1
- Purine metabolism: 1, 0
- Nitrate Reduction Pathway: 1, 3
- Propanoate metabolism: 1, 2
- Redox Metabolism: 1, 1
- Secondary transporters: 1, 0
- Oxidoreduction of electron transfer metabolites: 1, 1
- Lipopolysaccharide biosynthesis: 1, 1
- Thiamine metabolism: 1, 1
- Aminosugar metabolism: 1, 1
- UREA CYCLE: 1, 0
- Nucleotides and nucleic acids: 1, 0

Biomass reaction Biomass reaction: 0.000215957 10-Formyltetrahydrofolate + 0.497466 L-Alanine + 0.000215957 S-Adenosyl-L-methionine + 0.286451 L-Arginine + 0.233442 L-Asparagine + 0.233442 L-Aspartate + 52.4155 ATP + 0.00504062 Calcium + 0.00504062 Chloride + 0.000557809 Coenzyme A + 9.68419e-05 Co2+ + 0.129292 CTP + 0.000686609 Cu2+ + 0.0886878 L-Cysteine + 0.0253397 DATP + 0.0261638 DCTP + 0.0261638 DGTP + 0.0253397 DTTP + 0.000215957 Flavin adenine dinucleotide oxidized + 0.00650293 Fe2+ + 0.00756142 Fe3+ + 0.254849 L-Glutamine + 0.254849 L-Glutamate + 0.59329 Glycine + 0.208303 GTP + 47.0666 H2O + 0.0917461 L-Histidine + 0.281354 L-Isoleucine + 0.189029 Potassium + 0.436303 L-Leucine + 0.332324 L-Lysine + 0.148832 L-Methionine + 0.00840103 Magnesium + 0.000215957 5,10-Methylenetetrahydrofolate + 0.000669178 Mn2+ + 9.68419e-05 Menaquinol 8 + 0.00177318 Nicotinamide adenine dinucleotide + 0.000432883 Nicotinamide adenine dinucleotide phosphate + 0.179414 L-Phenylalanine + 0.214074 L-Proline + 0.000215957 Pyridoxal 5'-phosphate + 0.000215957 Riboflavin + 0.208977 L-Serine + 0.004201 Sulfate + 0.000215957 5,6,7,8-Tetrahydrofolate + 0.000215957 Thiamine diphosphate + 0.245675 L-Threonine + 0.0550478 L-Tryptophan + 0.133541 L-Tyrosine + 0.0968419 Undecaprenyl-diphospho-N-acetylmuramoyl-(N-acetylglucosamine)-L-ala-D-glu-meso-2,6-diaminopimeloyl-D-ala-D-ala + 0.139553 UTP + 0.409798 L-Valine + 0.000330231 Zinc => 52.2462 ADP + 52.2462 H+ + 52.242 Phosphate + 0.749462 Diphosphate